C5-Branched dibasic acid metabolism - Corynebacterium atypicum
KEGG pathway cax00660
Organism: Corynebacterium atypicum (Prokaryotes > Bacteria > Actinomycetota > Corynebacterium)
The steps and any description are KEGG's general ones. This genome's genes are matched to them by orthology.
Class: Metabolism > Carbohydrate metabolism

Isoleucine biosynthesis, pyruvate => 2-oxobutanoate (module M00535, partly present):
1) Pyruvate => (R)-2-Methylmalate. Reaction R07399. No gene is listed for this step.
2) (R)-2-Methylmalate <=> 2-Methylmaleate. (R)-2-Methylmalate <=> 2-Methylmaleate + H2O (R03896, EC 4.2.1.35). Catalysed by 3-isopropylmalate/(R)-2-methylmalate dehydratase large subunit: CATYP_05990; 3-isopropylmalate/(R)-2-methylmalate dehydratase small subunit: CATYP_05985.
3) 2-Methylmaleate <=> D-erythro-3-Methylmalate. 2-Methylmaleate + H2O <=> D-erythro-3-Methylmalate (R03898, EC 4.2.1.35). Catalysed by 3-isopropylmalate/(R)-2-methylmalate dehydratase large subunit: CATYP_05990; 3-isopropylmalate/(R)-2-methylmalate dehydratase small subunit: CATYP_05985.
4) D-erythro-3-Methylmalate <=> 2-Oxobutanoate. 2-Oxobutanoate + CO2 + NADH + H+ <=> D-erythro-3-Methylmalate + NAD+ (R00994, EC 1.1.1.85). Catalysed by 3-isopropylmalate dehydrogenase: CATYP_06100.

Further reactions:
* Pyruvate => (S)-2-Acetolactate. (S)-2-Acetolactate + CO2 <=> 2 Pyruvate (R00226, EC 2.2.1.6). Catalysed by acetolactate synthase I/III small subunit: CATYP_06130.
* (S)-2-Acetolactate => (R)-Acetoin. (S)-2-Acetolactate <=> (R)-Acetoin + CO2 (R02948, EC 4.1.1.5). Catalysed by acetolactate decarboxylase: CATYP_06805.

Compounds on the reference map, across all species:
Pyruvate; Acetyl-CoA; L-Glutamate; 2-Oxoglutarate; Acetate; Glyoxylate; Propanoyl-CoA; 2-Oxobutanoate; cis-Aconitate; Itaconate; Itaconyl-CoA; 4-Methylene-L-glutamate; (R)-Acetoin; (3S)-Citramalyl-CoA; 4-Methylene-L-glutamine; Mesaconate; 2-Methylmaleate; trans-Aconitate; (R)-2-Methylmalate; (S)-2-Methylmalate; 2-Hydroxyglutarate; Propanoyl phosphate; L-threo-3-Methylaspartate; (S)-2-Acetolactate; L-erythro-3-Methylmalyl-CoA; 2-Methylfumaryl-CoA; L-threo-3-Methylmalate; Methyloxaloacetate; D-threo-3-Methylmalate; D-erythro-3-Methylmalate; Parapyruvate; 4-Hydroxy-4-methylglutamate; 4-Methylene-2-oxoglutarate; 4-Methyl-L-glutamate; 2-Hydroxyparaconate

Related pathways:
* Glycolysis / Gluconeogenesis; Citrate cycle (TCA cycle); Alanine, aspartate and glutamate metabolism; Valine, leucine and isoleucine biosynthesis; Pyruvate metabolism; Propanoate metabolism; Nicotinate and nicotinamide metabolism
